One subsystem of AGORA2 Bifidobacterium dentium Bd1, a genome-scale metabolic model of Bifidobacterium dentium Bd1, version 2.01: 34 reactions and 53 genes.

1. Alpha-Amylase, Extracellular (Strch1 -> Strch2)
   8 H2O + starch, structure 1 (1,6-{7[1,4-Glc], 4[1,4-Glc]}) => 8 D-glucose + starch, structure 2 (1,6-{2[1,4-Glc], [1,4-Glc]})  (extracellular space)
   MetaNetX MNXR95832

2. Oligo-1, 6-Glucosidase (Strch2 ->Strch3), Extracellular
   H2O + starch, structure 2 (1,6-{2[1,4-Glc], [1,4-Glc]}) => D-glucose + Maltose  (extracellular space)
   MetaNetX MNXR102084

3. Amylopectin hydrolysis
   Amylopectin, 900 repeat units + 299 H2O => 300 maltotriose  (extracellular space)

4. amylose hydrolysis by alpha-1,4-amylase, EC 3.2.1.1
   amylose (n=300 repeat units, alpha-1,4-glc) + 199 H2O => 100 D-glucose + 100 Maltose  (extracellular space)

5. 1,4-beta-D-Glucan glucohydrolase
   Celloheptaose + H2O <=> Cellohexaose + D-glucose  (cytosol)
   Genes: WP_003839628.1 or BDP_RS10130 or WP_003838337.1

6. 1,4-beta-D-Glucan glucohydrolase
   Cellohexaose + H2O <=> Cellopentaose + D-glucose  (cytosol)
   Genes: BDP_RS10130 or WP_003838337.1 or WP_003839628.1

7. 1,4-beta-D-Glucan glucohydrolase
   Cellopentaose + H2O <=> Cellotetraose + D-glucose  (cytosol)
   Genes: WP_003839628.1 or BDP_RS10130 or WP_003838337.1

8. 1,4-beta-D-Glucan glucohydrolase
   Cellotetraose + H2O <=> Cellotriose + D-glucose  (cytosol)
   Genes: BDP_RS10130 or WP_003838337.1 or WP_003839628.1

9. Cellotriose glucohydrolase
   Cellotriose + H2O <=> cellobiose + D-glucose  (cytosol)
   Genes: BDP_RS10130 or WP_003838337.1 or WP_003839628.1

10. 1,4-beta-D-Glucan glucohydrolase, EC 3.2.1.21
   cellobiose + H2O => 2 D-glucose  (cytosol)
   Genes: (WP_012901814.1 or WP_003840481.1 or WP_003839112.1 or BDP_RS02480 or BDP_RS10755 or BDP_RS10785 or BDP_RS00995 or BDP_RS10760 or WP_003839199.1 or WP_003838172.1 or BDP_RS08275 or WP_003837253.1 or BDP_RS08280 or BDP_RS10750 or BDP_RS10245 or BDP_RS00585 or WP_003837937.1 or BDP_RS08285 or BDP_RS07970 or WP_003839114.1 or WP_003839204.1 or BDP_RS08060 or BDP_RS10560 or BDP_RS01055 or WP_003837749.1) or (WP_003837929.1 or BDP_RS00605) or (WP_003838337.1 or BDP_RS10130 or WP_003839628.1)
   MetaNetX MNXR6106

11. Dextrin 6-alpha-D-glucanohydrolase
   5 H2O + starch, structure 1 (1,6-{7[1,4-Glc], 4[1,4-Glc]}) <=> 1,4-alpha-D-glucan + 5 D-glucose  (cytosol)
   Genes: WP_003839200.1

12. D Glucose 1 phosphate D glucose 1 phosphate 6 phosphotransferase
   2 D-Glucose 1-phosphate + H+ <=> Alpha-D-Glucose 1,6-bisphosphate + D-glucose  (cytosol)
   Genes: WP_003839450.1 or WP_003838097.1
   MetaNetX MNXR93696

13. beta-glucosidase (methyl-alpha-D-glucoside), EC 3.2.1.21
   H2O + alpha-Methyl-D-glucoside <=> D-glucose + methanol  (cytosol)
   Genes: WP_003837749.1 or BDP_RS01055 or BDP_RS10560 or BDP_RS07970 or BDP_RS08285 or BDP_RS08060 or WP_003839114.1 or WP_003839204.1 or BDP_RS08280 or BDP_RS10750 or WP_003837253.1 or BDP_RS08275 or BDP_RS00585 or WP_003837937.1 or BDP_RS10245 or WP_003839199.1 or BDP_RS10760 or WP_003838172.1 or BDP_RS10785 or BDP_RS00995 or BDP_RS10755 or BDP_RS02480 or WP_012901814.1 or WP_003839112.1 or WP_003840481.1
   MetaNetX MNXR94312

14. beta-glucosidase, EC 3.2.1.21
   H2O + beta-Methylglucoside <=> D-glucose + methanol  (cytosol)
   Genes: BDP_RS01055 or BDP_RS10560 or WP_003837749.1 or BDP_RS00585 or WP_003837937.1 or BDP_RS10245 or BDP_RS10750 or BDP_RS08280 or BDP_RS08275 or WP_003837253.1 or BDP_RS08060 or WP_003839114.1 or WP_003839204.1 or BDP_RS07970 or BDP_RS08285 or BDP_RS00995 or BDP_RS10785 or WP_003838172.1 or WP_003839199.1 or BDP_RS10760 or WP_003839112.1 or WP_003840481.1 or WP_012901814.1 or BDP_RS10755 or BDP_RS02480
   MetaNetX MNXR94313

15. Sucrose:sucrose 1F-beta-D-fructosyltransferase
   2 Sucrose <=> 1F-beta-D-Fructosylsucrose + D-glucose  (cytosol)
   Genes: BDP_RS01585 or WP_003845120.1

16. Maltodextrin glucosidase (dextrin), EC 3.2.1.20
   Dextrin + 5 H2O => 6 D-glucose  (cytosol)
   Genes: BDP_RS10610
   MetaNetX MNXR94314

17. beta-fructofuranosidase, EC 3.2.1.26
   H2O + Sucrose 6-phosphate => D-Fructose + D-Glucose 6-phosphate  (cytosol)
   Genes: BDP_RS10345 or BDP_RS07720
   MetaNetX MNXR82862

18. glycogen phosphorylase
   Glycogen + phosphate => D-Glucose 1-phosphate  (cytosol)
   Genes: WP_003838069.1 or BDP_RS00150
   MetaNetX MNXR93939

19. Isomaltose 6-alpha-D-glucanohydrolase, EC 3.2.1.10
   H2O + Isomaltose, Brachiose => 2 D-glucose  (cytosol)
   Genes: BDP_RS10610
   MetaNetX MNXR93734

20. maltose-6-phosphate hydrolase, EC 3.2.1.122
   H2O + Maltose 6-phosphate => D-Glucose 6-phosphate + D-glucose  (cytosol)
   MetaNetX MNXR93691

21. trehalose-phosphatase, EC 3.1.3.12
   H2O + alpha,alpha-Trehalose 6-phosphate => phosphate + Trehalose  (cytosol)
   Genes: WP_012901771.1
   MetaNetX MNXR5121

22. maltose trehalose isomerase, EC 5.4.99.16
   Trehalose <=> Maltose  (cytosol)
   Genes: BDP_RS10495
   MetaNetX MNXR3648

23. Amylomaltase (maltotriose), EC 2.4.1.25
   Maltose + maltotriose => D-glucose + Maltotetraose  (cytosol)
   Genes: BDP_RS10500 or BDP_RS02040
   MetaNetX MNXR94163

24. Amylomaltase (maltotetraose), EC 2.4.1.25
   Maltose + Maltotetraose => D-glucose + maltopentaose  (cytosol)
   Genes: BDP_RS10500 or BDP_RS02040
   MetaNetX MNXR94164

25. Amylomaltase (maltopentaose), EC 2.4.1.25
   Maltose + maltopentaose => D-glucose + Maltohexaose  (cytosol)
   Genes: BDP_RS10500 or BDP_RS02040
   MetaNetX MNXR94165

26. Amylomaltase (maltohexaose), EC 2.4.1.25
   Maltose + Maltohexaose => D-glucose + maltoheptaose  (cytosol)
   Genes: BDP_RS02040 or BDP_RS10500
   MetaNetX MNXR94166

27. Maltodextrin glucosidase (maltoheptaose), EC 3.2.1.1
   H2O + maltoheptaose => D-glucose + Maltohexaose  (cytosol)
   Genes: BDP_RS10610
   MetaNetX MNXR94230

28. Maltodextrin glucosidase (maltohexaose), EC 3.2.1.1
   H2O + Maltohexaose => D-glucose + maltopentaose  (cytosol)
   Genes: BDP_RS10610
   MetaNetX MNXR94229

29. Maltodextrin glucosidase (maltopentaose), EC 3.2.1.1
   H2O + maltopentaose => D-glucose + Maltotetraose  (cytosol)
   Genes: BDP_RS10610
   MetaNetX MNXR93798

30. Maltodextrin glucosidase (maltotetraose), EC 3.2.1.1
   H2O + Maltotetraose => D-glucose + maltotriose  (cytosol)
   Genes: BDP_RS10610
   MetaNetX MNXR94228

31. Maltodextrin Glucosidase (Maltotriose), EC 3.2.1.20
   H2O + maltotriose => D-glucose + Maltose  (cytosol)
   Genes: BDP_RS10610
   MetaNetX MNXR101619

32. Alpha-Glucosidase, EC 3.2.1.20
   H2O + Maltose => 2 D-glucose  (cytosol)
   Genes: BDP_RS10610 or (BDP_RS10505 or BDP_RS03040 or WP_033489340.1) or BDP_RS10405
   KEGG R00028; MetaNetX MNXR101350

33. maltose O-acetyltransferase, EC 2.3.1.79
   Acetyl-CoA + Maltose <=> Acetyl-maltose + CoA  (cytosol)
   Genes: BDP_RS06985 or BDP_RS08900 or BDP_RS02775
   MetaNetX MNXR3392

34. Alpha, Alpha-Trehalase, EC 3.2.1.28
   H2O + Trehalose => 2 D-glucose  (cytosol)
   Genes: BDP_RS10070 or WP_012902563.1
   KEGG R06103; MetaNetX MNXR95163

Subsystem: Starch and sucrose metabolism